RPEL1
Organism: Homo sapiens
Evidence: text mining, prediction, high-throughput screens or automatic expansion of pathway diagrams; not curated as such by hand
Identifier: Q2QD12
Protein name: Ribulose-phosphate 3-epimerase-like protein 1

Text-mined or predicted regulation:
1. Transcription factors without a cited paper, each regulates transcription of RPEL1: FOXP1 [PAZAR, DoRothEA confidence D]; ZC3H8, ZNF217 [ReMap, DoRothEA confidence D]

Intercellular roles and location: intracellular